A KEGG organism pathway
Organism: Trinickia caryophylli (Prokaryotes > Bacteria > Betaproteobacteria > Trinickia)
Derived from the reference map by orthology, which does not show that the pathway is active here.

## Reactions
* L-Tyrosine <=> 3-(4-Hydroxyphenyl)pyruvate. L-Tyrosine + 2-Oxoglutarate <=> 3-(4-Hydroxyphenyl)pyruvate + L-Glutamate (R00734, EC 2.6.1.1, 2.6.1.57, 2.6.1.9). Catalysed by aspartate aminotransferase: U0034_24885; histidinol-phosphate aminotransferase: U0034_02355, hisC (U0034_07600), hisC (U0034_12090), hisC (U0034_16165); aromatic-amino-acid transaminase: U0034_03460.
* Prephenate => 3-(4-Hydroxyphenyl)pyruvate. Prephenate + NAD+ <=> 3-(4-Hydroxyphenyl)pyruvate + CO2 + NADH + H+ (R01728, EC 1.3.1.12). Catalysed by prephenate dehydrogenase: U0034_16170.

The pathway described above: Novobiocin biosynthesis - Trinickia caryophylli
KEGG pathway tcar00401
Class: Metabolism > Biosynthesis of other secondary metabolites
